Phospholipid metabolism in Sulfurovum riftiae

Class: Lipid metabolism. Proteins placed by automatic annotation (unreviewed entries).

Member: acyl phosphate:glycerol-3-phosphate acyltransferase (EC 2.3.1.275). Genes: plsY (AS592_06040, A0A151CFN4)
  an acyl phosphate + sn-glycerol 3-phosphate = a 1-acyl-sn-glycero-3-phosphate + phosphate [RHEA:34075]
Member: phosphate acyltransferase (EC 2.3.1.274). Genes: plsX (AS592_06215, A0A151CFY5)
  a fatty acyl-[ACP] + phosphate = an acyl phosphate + holo-[ACP] [RHEA:42292]
